Mismatch repair - Blattabacterium sp. BPLAN (Periplaneta americana)
KEGG pathway bpi03430
Organism: Blattabacterium sp. BPLAN (Periplaneta americana) (Prokaryotes > Bacteria > Bacteroidota > Blattabacterium)
Projected from a reference pathway through KEGG orthologs, so not all of it need apply to this organism.
Class: Genetic Information Processing > Replication and repair

DNA mismatch repair (MMR) is a highly conserved biological pathway that plays a key role in maintaining genomic stability. MMR corrects DNA mismatches generated during DNA replication, thereby preventing mutations from becoming permanent in dividing cells. MMR also suppresses homologous recombination and was recently shown to play a role in DNA damage signaling. Defects in MMR are associated with genome-wide instability, predisposition to certain types of cancer including HNPCC, resistance to certain chemotherapeutic agents, and abnormalities in meiosis and sterility in mammalian systems. The Escherichia coli MMR pathway has been extensively studied and is well characterized. In E. coli, the mismatch-activated MutS-MutL-ATP complex licenses MutH to incise the nearest unmethylated GATC sequence. UvrD and an exonuclease generate a gap. This gap is filled by pol III and DNA ligase. The GATC sites are then methylated by Dam. Several human MMR proteins have been identified based on their homology to E. coli MMR proteins. These include human homologs of MutS and MutL. Although E. coli MutS and MutL proteins are homodimers, human MutS and MutL homologs are heterodimers. The role of hemimethylated dGATC sites as a signal for strand discrimination is not conserved from E. coli to human. Human MMR is presumed to be nick-directed in vivo, and is thought to discriminate daughter and template strands using a strand-specific nick.

## Genes
  mutS (BPLAN_471): putative DNA mismatch repair protein MutS [K03555]
  mutL (BPLAN_093): putative DNA mismatch repair protein [K03572]
  uvrD (BPLAN_496): putative helicase [K03657; EC 5.6.2.4]
  dnaE (BPLAN_328): putative DNA polymerase III, alpha subunit (dnaE)/DNA polymerase III, epsilon subunit (dnaQ) fusion protein [K02337; EC 2.7.7.7]
  dnaN (BPLAN_585): DNA polymerase III, beta subunit [K02338; EC 2.7.7.7]
  dnaX (BPLAN_050): DNA polymerase III subunit gamma/tau [K02343; EC 2.7.7.7]
  exoX (BPLAN_110): putative DNA polymerase III epsilon chain [K02342; EC 2.7.7.7]
  ligA (BPLAN_307): DNA ligase [K01972; EC 6.5.1.2]
